Pathway: Proteasome - Nocardioides renjunii
KEGG pathway nrn03050
Organism: Nocardioides renjunii (Prokaryotes > Bacteria > Actinomycetota > Nocardioides)
Projected from a reference pathway through KEGG orthologs, so not all of it need apply to this organism.
Only part of this genome's gene assignments is listed here.
Class: Genetic Information Processing > Folding, sorting and degradation

The proteasome is a protein-destroying apparatus involved in many essential cellular functions, such as regulation of cell cycle, cell differentiation, signal transduction pathways, antigen processing for appropriate immune responses, stress signaling, inflammatory responses, and apoptosis. It is capable of degrading a variety of cellular proteins in a rapid and timely fashion and most substrate proteins are modified by ubiquitin before their degradation by the proteasome. The proteasome is a large protein complex consisting of a proteolytic core called the 20S particle and ancillary factors that regulate its activity in various ways. The most common form is the 26S proteasome containing one 20S core particle and two 19S regulatory particles that enable the proteasome to degrade ubiquitinated proteins by an ATP-dependent mechanism. Another form is the immunoproteasome containing two 11S regulatory particles, PA28 alpha and PA28 beta, which are induced by interferon gamma under the conditions of intensified immune response. Other regulatory particles include PA28 gamma and PA200. Although PA28 gamma also belongs to a family of activators of the 20S proteasome, it is localized within the nucleus and forms a homoheptamer. PA28 gamma has been implicated in the regulation of cell cycle progression and apoptosis. PA200 has been identified as a large nuclear protein that stimulates proteasomal hydrolysis of peptides.

Genes:
prcA (SHK17_10000): proteasome alpha subunit [K03432; EC 3.4.25.1]
prcB (SHK17_09995): proteasome beta subunit [K03433; EC 3.4.25.1]
arc (SHK17_09970): proteasome-associated ATPase [K13527]
